Organism: Fusarium verticillioides 7600. Proteins placed by automatic annotation (unreviewed entries).

Sub-pathway: (S)-allantoin from urate
Step 1 of 3: factor independent urate hydroxylase (EC 1.7.3.3). Genes: FVEG_10312 (W7MHR6)
  urate + O2 + H2O = 5-hydroxyisourate + H2O2 [RHEA:21368]

Pathway: urate degradation (purine metabolism) in Fusarium verticillioides 7600.
